Glycolysis / Gluconeogenesis in Moraxella caprae DSM 19149
Subsystem of EMBL GEMs Moraxella caprae DSM 19149, a genome-scale metabolic model of Moraxella caprae DSM 19149. It holds 16 reactions and 20 genes.
The model file names no subsystems; reactions are grouped by the subsystem or pathway that their identifiers have in BiGG, VMH, KEGG or MetaCyc, so a group may be only a fragment of its pathway.

1. Alcohol dehydrogenase (ethanol, NADP), EC 1.1.1.1, 1.1.1.184, 1.1.1.2
   Ethanol + Nicotinamide adenine dinucleotide phosphate ⇌ Acetaldehyde + H+ + Nicotinamide adenine dinucleotide phosphate - reduced  (cytosol)
   Genes: WP_029102990.1

2. Enolase, EC 4.2.1.11
   D-Glycerate 2-phosphate ⇌ H2O + Phosphoenolpyruvate  (cytosol)
   Genes: WP_029102033.1

3. Pyruvate kinase, EC 2.7.1.40
   ADP + H+ + Phosphoenolpyruvate → ATP + Pyruvate  (cytosol)
   Genes: WP_029103431.1

4. Pyruvate dehydrogenase, EC 2.3.1.12
   Coenzyme A + Nicotinamide adenine dinucleotide + Pyruvate → Acetyl-CoA + CO2 + Nicotinamide adenine dinucleotide - reduced  (cytosol)
   Genes: (WP_029102185.1 and WP_029102186.1 and WP_029103099.1) or (WP_029102185.1 and WP_029102186.1 and WP_029103759.1)

5. Phosphoenolpyruvate synthase, EC 2.7.9.2
   ATP + H2O + Pyruvate → AMP + 2 H+ + Phosphoenolpyruvate + Phosphate  (cytosol)
   Genes: WP_036387206.1

6. Fructose-bisphosphate aldolase, EC 4.1.2.13
   D-Fructose 1,6-bisphosphate ⇌ Dihydroxyacetone phosphate + Glyceraldehyde 3-phosphate  (cytosol)
   Genes: WP_029102124.1

7. Triose-phosphate isomerase, EC 5.3.1.1
   Dihydroxyacetone phosphate ⇌ Glyceraldehyde 3-phosphate  (cytosol)
   Genes: WP_029102410.1

8. Glyceraldehyde-3-phosphate dehydrogenase, EC 1.2.1.59
   Glyceraldehyde 3-phosphate + Nicotinamide adenine dinucleotide + Phosphate ⇌ 3-Phospho-D-glyceroyl phosphate + H+ + Nicotinamide adenine dinucleotide - reduced  (cytosol)
   Genes: WP_029103509.1 or WP_051226107.1

9. Glyceraldehyde-3-phosphate dehydrogenase (NAD(P)+) (phosphorylating), EC 1.2.1.59
   3-Phospho-D-glyceroyl phosphate + H+ + Nicotinamide adenine dinucleotide phosphate - reduced → Glyceraldehyde 3-phosphate + Nicotinamide adenine dinucleotide phosphate + Phosphate  (cytosol)
   Genes: WP_051226107.1

10. Phosphoglycerate kinase, EC 2.7.2.3
   3-Phospho-D-glycerate + ATP ⇌ 3-Phospho-D-glyceroyl phosphate + ADP  (cytosol)
   Genes: WP_029102595.1

11. Fructose-bisphosphatase, EC 3.1.3.11
   D-Fructose 1,6-bisphosphate + H2O → D-Fructose 6-phosphate + Phosphate  (cytosol)
   Genes: WP_029104072.1

12. Glucose-6-phosphate isomerase, EC 5.3.1.9
   D-Glucose 6-phosphate ⇌ D-Fructose 6-phosphate  (cytosol)
   Genes: WP_051225816.1

13. PEPCK re, EC 4.1.1.32
   GTP + Oxaloacetate → CO2 + GDP + Phosphoenolpyruvate  (cytosol)
   Genes: WP_029102849.1

14. Phosphoglycerate mutase, EC 5.4.2.12
   D-Glycerate 2-phosphate ⇌ 3-Phospho-D-glycerate  (cytosol)
   Genes: WP_029102590.1 or WP_029103302.1 or WP_029103686.1

15. Glucose-6-phosphate phosphatase, EC 3.1.3.9
   D-Glucose 6-phosphate + H2O → D-Glucose + Phosphate  (cytosol)
   Genes: WP_029102566.1

16. Hexokinase (D-glucose:ATP), EC 2.7.1.2
   ATP + D-Glucose → ADP + D-Glucose 6-phosphate + H+  (cytosol)